Clusters of the STRING functional association network
Organism: Pantoea dispersa

Mixed, incl. Dehydroquinase class II, and Glyoxylate reductase activity: KTR98736.1, KTR98740.1, KTR98851.1, aroQ, KTR98742.1, KTR98743.1, potA-2, argE-2, KTR98746.1, KTR98747.1
Mixed, incl. Acetylornithine deacetylase activity, and Endoribonuclease L-PSP: KTR98736.1, KTR98740.1, argE-2, KTR98746.1, KTR98747.1
Mixed, incl. Dehydroquinase class II, and Glyoxylate reductase activity: KTR98851.1, aroQ, KTR98742.1, KTR98743.1, potA-2
Mixed, incl. Phenol-containing compound catabolic process, and 6-phosphogluconolactonase activity: KTR99107.1, KTR99108.1, KTR99109.1, KTR98749.1, KTR98750.1, KTR98751.1, KTR98752.1
Mixed, incl. [2Fe-2S] binding domain, and Aldehyde oxidase and xanthine dehydrogenase, a/b hammerhead domain: KTS01348.1, KTS00131.1, KTR98848.1, KTR98695.1, KTR98696.1, KTR98187.1, KTR98188.1, KTR98189.1, KTR98190.1, KTR98191.1, KTR98192.1, KTR98193.1, maiA, KTR98195.1, KTR98573.1
Mixed, incl. Protein tetramerization, and NAD(P)-binding Rossmann-like domain: KTR98190.1, KTR98191.1, KTR98192.1, KTR98193.1, maiA, KTR98195.1
Mixed, incl. [2Fe-2S] binding domain, and Aldehyde oxidase and xanthine dehydrogenase, a/b hammerhead domain: KTS01348.1, KTR98848.1, KTR98695.1, KTR98696.1, KTR98187.1, KTR98188.1, KTR98189.1
Mixed, incl. Negative regulation of secretion, and NUDIX domain: KTS01641.1, KTS00750.1, KTS00898.1, KTS00627.1, zapE
Mixed, incl. Helix_turn_helix, arabinose operon control protein, and This presumed protein contains 3 highly conserved polar groups that could form an active site. These are an arginine, glutamate and serine, hence the RES domain. RES is found widely distributed in bacteria, it has about 150 residues in length.: robA, KTS01742.1, KTS01743.1, KTS01744.1, KTS01468.1, KTS00921.1, soxS, KTS00943.1, KTS00944.1, KTS00945.1, KTS00946.1, KTS00947.1, KTR99706.1, KTR99713.1, KTR99285.1, KTR99286.1, KTR99287.1, KTR99288.1, KTR99289.1, KTR99487.1, KTR99488.1, araC, KTR98987.1, KTR99055.1, rhaR, rhaS, KTR99081.1, KTR99082.1, KTR99083.1, KTR99084.1, KTR99221.1, ampC, KTR99222.1, KTR99086.1, KTR99087.1, KTR99223.1, KTR98169.1, KTR98170.1, KTR98303.1, KTR98305.1, KTR98306.1, KTR98307.1, KTR98350.1, KTR98365.1, KTR98479.1, KTR98504.1, KTR97983.1, KTR98071.1, KTR97570.1, KTR97460.1, KTR97346.1, KTR97242.1
Helix_turn_helix, arabinose operon control protein, and DJ-1/PfpI family: robA, KTS01742.1, KTS01743.1, KTS01744.1, KTS01468.1, KTS00921.1, soxS, KTR99706.1, KTR99713.1, KTR99285.1, KTR99286.1, KTR99287.1, KTR99288.1, KTR99289.1, KTR99487.1, KTR99488.1, araC, KTR98987.1, KTR99055.1, rhaR, rhaS, KTR98169.1, KTR98170.1, KTR98303.1, KTR98305.1, KTR98306.1, KTR98307.1, KTR98350.1, KTR98365.1, KTR98479.1, KTR98504.1, KTR97983.1, KTR98071.1, KTR97570.1, KTR97460.1, KTR97346.1, KTR97242.1
Helix_turn_helix, arabinose operon control protein, and DJ-1/PfpI family: robA, KTS01468.1, KTS00921.1, soxS, KTR99706.1, KTR99713.1, KTR99487.1, KTR99488.1, araC, KTR98987.1, KTR99055.1, rhaR, rhaS, KTR98169.1, KTR98170.1, KTR98303.1, KTR98305.1, KTR98306.1, KTR98307.1, KTR98350.1, KTR98365.1, KTR98479.1, KTR98504.1, KTR97983.1, KTR97570.1, KTR97460.1, KTR97346.1, KTR97242.1
Helix_turn_helix, arabinose operon control protein: robA, KTS01468.1, KTS00921.1, soxS, KTR99706.1, KTR99713.1, araC, KTR98987.1, KTR99055.1, rhaR, rhaS, KTR98169.1, KTR98170.1, KTR98350.1, KTR98365.1, KTR98479.1, KTR98504.1, KTR97983.1, KTR97570.1, KTR97460.1, KTR97346.1, KTR97242.1
Helix_turn_helix, arabinose operon control protein: robA, KTS01468.1, KTS00921.1, KTR99713.1, araC, KTR98987.1, KTR98169.1, KTR98350.1, KTR98504.1, KTR97983.1, KTR97570.1, KTR97346.1, KTR97242.1
Helix_turn_helix, arabinose operon control protein: KTR99713.1, araC, KTR98987.1, KTR98169.1, KTR98504.1, KTR97983.1, KTR97346.1
DJ-1/PfpI family: KTR99706.1, KTR98170.1, KTR98365.1, KTR98479.1, KTR97460.1
Mixed, incl. Protein of unknown function (DUF1493), and AraC-type transcriptional regulator N-terminus: KTR99285.1, KTR99286.1, KTR99287.1, KTR99288.1, KTR99289.1
Mixed, incl. This presumed protein contains 3 highly conserved polar groups that could form an active site. These are an arginine, glutamate and serine, hence the RES domain. RES is found widely distributed in bacteria, it has about 150 residues in length., and Beta-lactamase: KTS00943.1, KTS00944.1, KTS00945.1, KTS00946.1, KTS00947.1, KTR99081.1, KTR99082.1, KTR99083.1, KTR99084.1, KTR99221.1, ampC, KTR99222.1, KTR99086.1, KTR99087.1, KTR99223.1
Mixed, incl. Beta-lactamase, and DeoC/LacD family aldolase: KTR99083.1, KTR99084.1, KTR99221.1, ampC, KTR99222.1
Mixed, incl. This presumed protein contains 3 highly conserved polar groups that could form an active site. These are an arginine, glutamate and serine, hence the RES domain. RES is found widely distributed in bacteria, it has about 150 residues in length., and Isochorismatase family: KTS00943.1, KTS00944.1, KTS00945.1, KTS00946.1, KTS00947.1, KTR99081.1, KTR99082.1
Mostly uncharacterized, incl. Nucleotide-sugar biosynthetic process, and Alpha/beta hydrolase family: KTS01792.1, KTS01733.1, KTS01734.1, KTS01735.1, KTS01736.1, KTS01737.1, KTS01738.1, KTS01739.1, KTS01793.1, KTS01222.1, KTS01351.1, KTS01352.1, KTR99281.1, KTR99370.1, KTR99371.1, KTR99102.1, KTR98901.1, KTR98934.1, KTR98935.1, KTR98902.1, KTR98675.1, KTR98781.1, KTR98782.1, KTR98783.1, KTR98857.1, KTR98824.1, KTR98831.1, KTR98833.1, KTR98834.1, KTR98835.1, KTR98860.1, KTR98310.1, KTR98311.1, KTR98351.1, KTR98352.1, KTR98557.1, KTR98364.1, KTR98410.1, KTR98411.1, KTR98426.1, KTR98427.1, KTR98446.1, KTR98070.1, KTR97912.1
Mostly uncharacterized, incl. Alpha/beta hydrolase family, and Nucleotide-sugar biosynthetic process: KTS01792.1, KTS01733.1, KTS01734.1, KTS01222.1, KTS01351.1, KTS01352.1, KTR99281.1, KTR99370.1, KTR99371.1, KTR99102.1, KTR98901.1, KTR98934.1, KTR98935.1, KTR98902.1, KTR98675.1, KTR98781.1, KTR98782.1, KTR98783.1, KTR98857.1, KTR98824.1, KTR98831.1, KTR98833.1, KTR98834.1, KTR98835.1, KTR98860.1, KTR98310.1, KTR98311.1, KTR98351.1, KTR98352.1, KTR98557.1, KTR98364.1, KTR98410.1, KTR98411.1, KTR98426.1, KTR98427.1, KTR98446.1, KTR98070.1, KTR97912.1
Mostly uncharacterized, incl. Alpha/beta hydrolase family, and Bacterial regulatory proteins, tetR family: KTS01792.1, KTS01733.1, KTS01734.1, KTS01222.1, KTS01351.1, KTS01352.1, KTR99281.1, KTR99370.1, KTR99371.1, KTR99102.1, KTR98901.1, KTR98934.1, KTR98935.1, KTR98902.1, KTR98675.1, KTR98781.1, KTR98782.1, KTR98783.1, KTR98857.1, KTR98824.1, KTR98831.1, KTR98860.1, KTR98310.1, KTR98311.1, KTR98364.1, KTR98410.1, KTR98411.1, KTR98426.1, KTR98427.1, KTR98446.1
Mixed, incl. Cupin, and NAD dependent epimerase/dehydratase family: KTS01222.1, KTS01351.1, KTS01352.1, KTR99370.1, KTR99371.1, KTR99102.1, KTR98901.1, KTR98934.1, KTR98935.1, KTR98902.1, KTR98857.1, KTR98824.1, KTR98310.1, KTR98311.1, KTR98364.1, KTR98410.1, KTR98411.1, KTR98426.1, KTR98427.1, KTR98446.1
Mixed, incl. Cupin, and NAD dependent epimerase/dehydratase family: KTS01222.1, KTS01351.1, KTS01352.1, KTR99370.1, KTR99371.1, KTR99102.1, KTR98857.1, KTR98824.1, KTR98364.1, KTR98410.1, KTR98411.1, KTR98426.1, KTR98427.1, KTR98446.1
Mixed, incl. NAD(P)H-binding , and Cupin: KTS01222.1, KTR99370.1, KTR99371.1, KTR99102.1, KTR98364.1
Uncharacterised MFS-type transporter YbfB, and Helix-turn-helix XRE-family like proteins: KTS01351.1, KTS01352.1, KTR98857.1, KTR98824.1, KTR98446.1
Mixed, incl. Enoyl-(Acyl carrier protein) reductase, and Domain of unknown function (DUF4440): KTS01792.1, KTS01733.1, KTS01734.1, KTR99281.1, KTR98675.1, KTR98831.1, KTR98860.1
Mixed, incl. NmrA-like family, and NAD(P)-binding Rossmann-like domain: KTR98833.1, KTR98834.1, KTR98835.1, KTR98351.1, KTR98352.1, KTR98557.1
Mixed, incl. NmrA-like family, and Protein of unknown function (DUF1176): KTS01735.1, KTS01736.1, KTS01737.1, KTS01738.1, KTS01739.1, KTS01793.1
Mixed, incl. N-acetyltransferase activity, and Response to cadmium ion: KTS01740.1, KTS01741.1, KTS00793.1, KTS00517.1, KTS00281.1, KTS00282.1, KTR99477.1, KTR99478.1, KTR99608.1, KTR99609.1, KTR98999.1, KTR99103.1, KTR98916.1, KTR98917.1, KTR98918.1, KTR98919.1, KTR98165.1, KTR98173.1, KTR98201.1, KTR98544.1, KTR98545.1, KTR98343.1, KTR98505.1, KTR98506.1, KTR98507.1, KTR97484.1, KTR97485.1, KTR97040.1, yjjJ, KTR97053.1, KTR97054.1
Mixed, incl. N-acetyltransferase activity, and Response to cadmium ion: KTS00793.1, KTS00517.1, KTS00281.1, KTS00282.1, KTR99477.1, KTR99478.1, KTR99103.1, KTR98916.1, KTR98917.1, KTR98918.1, KTR98919.1, KTR98201.1, KTR98544.1, KTR98545.1, KTR98343.1, KTR98505.1, KTR98506.1, KTR98507.1, KTR97040.1
N-acetyltransferase activity, and Response to cadmium ion: KTS00793.1, KTR99477.1, KTR99478.1, KTR99103.1, KTR98916.1, KTR98917.1, KTR98918.1, KTR98919.1, KTR98201.1, KTR98544.1, KTR98545.1, KTR98343.1, KTR97040.1
Mixed, incl. Acetyltransferase (GNAT) family, and Acetyltransferase (GNAT) domain: KTS00793.1, KTR99103.1, KTR98201.1, KTR98544.1, KTR98545.1, KTR98343.1, KTR97040.1
Mixed, incl. MarR family, and Glyoxalase/Bleomycin resistance protein/Dioxygenase superfamily: KTS00517.1, KTS00281.1, KTS00282.1, KTR98505.1, KTR98506.1, KTR98507.1
Mixed, incl. Bacterial nucleoid, and Gas transport: KTS01740.1, KTS01741.1, KTR99608.1, KTR99609.1, KTR98999.1, KTR98165.1, KTR98173.1, KTR97484.1, KTR97485.1, yjjJ, KTR97053.1, KTR97054.1
Mixed, incl. Gas transport, and Glutathione S-transferase, C-terminal domain: KTS01740.1, KTS01741.1, KTR99608.1, KTR99609.1, KTR97484.1, KTR97485.1
Reactive oxygen species metabolic process, and Oxidoreductase activity, acting on a sulfur group of donors: KTS01106.1, KTS01135.1, ahpF, KTS01271.1, KTS00953.1, msrA, KTS00794.1, KTS00876.1, msrB, KTS00032.1, katG, trxA, trxC, KTR99135.1
Mixed, incl. LysE type translocator, and Helix_turn_helix gluconate operon transcriptional repressor: argP, argO, KTS01727.1, KTS01728.1, KTS01751.1, KTS01752.1, azoR, KTS01754.1, KTS01755.1, KTS01756.1, KTS01768.1, KTS01435.1, KTS00315.1, rhtB, KTR99736.1, KTR99737.1, KTR99739.1, KTR99740.1, KTR99741.1, KTR99742.1, KTR99539.1, KTR99540.1, KTR98613.1, KTR98614.1, KTR98543.1, KTR98203.1, KTR98216.1, KTR98217.1, KTR98218.1, leuE, KTR98001.1, KTR98126.1, KTR98143.1, KTR97039.1
Mixed, incl. LysE type translocator, and Helix_turn_helix gluconate operon transcriptional repressor: argP, argO, KTS01727.1, KTS01728.1, KTS01751.1, KTS01752.1, azoR, KTS01754.1, KTS01755.1, KTS01756.1, KTS01768.1, KTS01435.1, KTS00315.1, rhtB, KTR99539.1, KTR99540.1, KTR98613.1, KTR98614.1, KTR98543.1, KTR98203.1, KTR98216.1, KTR98217.1, KTR98218.1, leuE, KTR98001.1, KTR98126.1, KTR98143.1, KTR97039.1
LysE type translocator, and Helix_turn_helix gluconate operon transcriptional repressor: argP, argO, KTS01727.1, KTS01728.1, KTS01751.1, KTS01752.1, azoR, KTS01754.1, KTS01755.1, KTS01756.1, KTS01768.1, KTS01435.1, rhtB, KTR99539.1, KTR99540.1, KTR98613.1, KTR98614.1, KTR98543.1, KTR98203.1, leuE, KTR98001.1, KTR98126.1, KTR98143.1
